# mRNA surveillance pathway - Cololabis saira (Pacific saury)
KEGG pathway csai03015
Organism: Cololabis saira (Pacific saury) (Eukaryotes > Animals > Fishes > other Teleostei)
The steps and any description are KEGG's general ones. This genome's genes are matched to them by orthology.
Class: Genetic Information Processing > Translation

Interactions and regulation (reference wiring, genes placed by orthology):
* Key: -> activation, -| inhibition, => induced expression, =| repressed expression, --- binding, -+- dissociation, ..> indirect effect, -/- lost interaction, ... state change.
* ncbp1 --- ncbp2; upf1/133452930 [UPF1]
* nudt21 --- cpsf6/133461544 [CPSF6_7]
* clp1 --- pcf11
* the complex of fip1l1b + cpsf3/133418634 [CPSF3] + cpsf2 + cpsf4 --- the complex of wdr33 + wdr82/133448532 [WDR82] + ppp1caa/133418619 [PPP1C]/133420767 [PPP1C] + ssu72
* nxf1a --- nxt2
* sympk --- the complex of cstf1 + cstf2 + cstf3
* msi1b group (msi1b, dazap1, msi2b, 133448840 [MSI], 133450856 [MSI]) --- 133425155 [PABPC]
* etf1a --- the complex of upf1/133452930 [UPF1] + upf2 + 133446237 [UPF3]
* the complex of upf1/133452930 [UPF1] + upf2 + 133446237 [UPF3] --- gspt1/gspt1l
* gspt1/gspt1l --- 133425155 [PABPC]
* smg1 --- ppp2cab group (ppp2cab, ppp2r1bb, ppp2r2ca, ppp2r2ba, ppp2r2aa, ppp2r2d, ppp2r3b, ppp2r3c, ppp2r3a, ppp2r5a, ppp2r5b, ppp2r5eb, ppp2r5ca, ppp2r5d, 133447350 [PPP2C], 133451345 [PPP2C], 133447015 [PPP2R2], 133455412 [PPP2R2], 133418663 [PPP2R5]); smg7
* smg1 -> upf1/133452930 [UPF1] (phosphorylation, binding/association)
* smg7 --- smg5; upf1/133452930 [UPF1]
* smg5 --- upf1/133452930 [UPF1]
* ppp2cab group --- smg5; smg6
* smg6 --- upf1/133452930 [UPF1]
* hbs1l --- pelo

Genes:
* rnmt (133460992): mRNA (guanine-N7-)-methyltransferase [K00565; EC 2.1.1.56]
* etf1a (133446980): peptide chain release factor subunit 1 [K03265]
* gspt1 (133419684): peptide chain release factor subunit 3 [K03267]
* gspt1l (133422611): peptide chain release factor subunit 3 [K03267]
* ppp2r1bb (133441749): serine/threonine-protein phosphatase 2A regulatory subunit A [K03456]
* ppp2r2ca (133423382): serine/threonine-protein phosphatase 2A regulatory subunit B [K04354]
* ppp2r2ba (133446823): serine/threonine-protein phosphatase 2A regulatory subunit B [K04354]
* 133447015: serine/threonine-protein phosphatase 2A regulatory subunit B [K04354]
* ppp2r2aa (133451628): serine/threonine-protein phosphatase 2A regulatory subunit B [K04354]
* 133455412: serine/threonine-protein phosphatase 2A regulatory subunit B [K04354]
* ppp2r2d (133464002): serine/threonine-protein phosphatase 2A regulatory subunit B [K04354]
* 133447350: serine/threonine-protein phosphatase 2A catalytic subunit alpha isoform-like [K04382; EC 3.1.3.16]
* 133451345: serine/threonine-protein phosphatase 2A catalytic subunit alpha isoform [K04382; EC 3.1.3.16]
* ppp2cab (133460036): serine/threonine-protein phosphatase 2A catalytic subunit alpha isoform [K04382; EC 3.1.3.16]
* sympk (133446076): symplekin [K06100]
* 133418619: serine/threonine-protein phosphatase PP1-beta catalytic subunit-like [K06269; EC 3.1.3.16]
* 133420767: serine/threonine-protein phosphatase PP1-beta catalytic subunit [K06269; EC 3.1.3.16]
* ppp1caa (133421640): protein phosphatase 1, catalytic subunit, alpha isozyme a [K06269; EC 3.1.3.16]
* pelo (133419191): protein pelota [K06965]
* smg1 (133422498): serine/threonine-protein kinase SMG1 [K08873; EC 2.7.11.1]
* smg6 (133459630): protein SMG6 [K11124; EC 3.1.-.-]
* smg5 (133439049): protein SMG5 [K11125]
* ppp2r3b (133446250): serine/threonine-protein phosphatase 2A regulatory subunit B'' [K11583]
* ppp2r3c (133462238): serine/threonine-protein phosphatase 2A regulatory subunit B'' [K11583]
* ppp2r3a (133462876): serine/threonine-protein phosphatase 2A regulatory subunit B'' [K11583]
* ppp2r5a (133418594): serine/threonine-protein phosphatase 2A regulatory subunit B' [K11584]
* 133418663: serine/threonine-protein phosphatase 2A regulatory subunit B' [K11584]
* ppp2r5b (133420844): serine/threonine-protein phosphatase 2A regulatory subunit B' [K11584]
* ppp2r5eb (133461913): serine/threonine-protein phosphatase 2A regulatory subunit B' [K11584]
* ppp2r5ca (133462868): serine/threonine-protein phosphatase 2A regulatory subunit B' [K11584]
* ppp2r5d (133463619): serine/threonine-protein phosphatase 2A regulatory subunit B' [K11584]
* acin1b (133420100): apoptotic chromatin condensation inducer in the nucleus [K12875]
* acin1a (133452984): apoptotic chromatin condensation inducer in the nucleus [K12875]
* rbm8a (133438970): RNA-binding protein 8A [K12876]
* magoh (133457956): protein mago nashi [K12877]
* alyref (133422079): THO complex subunit 4 [K12881]
* 133453870: THO complex subunit 4 [K12881]
* ncbp1 (133446728): nuclear cap-binding protein subunit 1 [K12882]
* ncbp2 (133457858): nuclear cap-binding protein subunit 2 [K12883]
* eif4a3 (133449062): ATP-dependent RNA helicase [K13025; EC 5.6.2.7]
* fus (133422602): RNA-binding protein FUS [K13098]
* taf15 (133441665): RNA-binding protein FUS [K13098]
* pnn (133462324): pinin [K13114]
* 133425155: polyadenylate-binding protein 1A isoform X1 [K13126]
* srrm1 (133462469): serine/arginine repetitive matrix protein 1 [K13171]
* rngtt (133464435): mRNA-capping enzyme [K13917; EC 2.7.7.50, 3.6.1.74]
* nxf1a (133447114): nuclear RNA export factor [K14284]
* nxt2 (133447655): NTF2-related export protein 1/2 [K14285]
* pym1 (133456262): partner of Y14 and mago [K14294]
* casc3 (133421791): protein CASC3 [K14323]
* sap18 (133425033): histone deacetylase complex subunit SAP18 [K14324]
* 133419407: RNA-binding protein with serine-rich domain 1 [K14325]
* rnps1 (133421882): RNA-binding protein with serine-rich domain 1 [K14325]
* 133452930: regulator of nonsense transcripts 1 [K14326; EC 5.6.2.5, 5.6.2.3]
* upf1 (133458560): regulator of nonsense transcripts 1 [K14326; EC 5.6.2.5, 5.6.2.3]
* upf2 (133423820): regulator of nonsense transcripts 2 [K14327]
* 133446237: regulator of nonsense transcripts 3A-like [K14328]
* papolg (133463443): poly(A) polymerase [K14376; EC 2.7.7.19]
* pabpn1l (133420395): polyadenylate-binding protein 2 [K14396]
* pabpn1 (133423698): polyadenylate-binding protein 2 [K14396]
* nudt21 (133420786): cleavage and polyadenylation specificity factor subunit 5 [K14397]
* cpsf6 (133424318): cleavage and polyadenylation specificity factor subunit 6/7 [K14398]
* 133461544: cleavage and polyadenylation specificity factor subunit 6/7 [K14398]
* clp1 (133447591): polyribonucleotide 5'-hydroxyl-kinase [K14399; EC 2.7.1.78]
* pcf11 (133459964): pre-mRNA cleavage complex 2 protein Pcf11 [K14400]
* cpsf2 (133418323): cleavage and polyadenylation specificity factor subunit 2 [K14402]
* 133418634: cleavage and polyadenylation specificity factor subunit 3 [K14403; EC 3.1.27.-]
* cpsf3 (133462071): cleavage and polyadenylation specificity factor subunit 3 [K14403; EC 3.1.27.-]
* cpsf4 (133422092): cleavage and polyadenylation specificity factor subunit 4 [K14404]
* fip1l1b (133457218): pre-mRNA 3'-end-processing factor FIP1 [K14405]
* cstf1 (133449072): cleavage stimulation factor subunit 1 [K14406]
* cstf2 (133447147): cleavage stimulation factor subunit 2 [K14407]
* cstf3 (133462916): cleavage stimulation factor subunit 3 [K14408]
* smg7 (133452295): protein SMG7 [K14409]
* 133448840: RNA-binding protein Musashi [K14411]
* 133450856: RNA-binding protein Musashi [K14411]
* msi1b (133451389): RNA-binding protein Musashi [K14411]
* dazap1 (133458547): RNA-binding protein Musashi [K14411]
* msi2b (133459743): RNA-binding protein Musashi [K14411]
* hbs1l (133418562): elongation factor 1 alpha-like protein [K14416]
* 133448532: COMPASS component SWD2 [K14962]
* wdr82 (133448640): COMPASS component SWD2 [K14962]
* wdr33 (133452964): polyadenylation factor subunit 2 [K15542]
* ssu72 (133448486): RNA polymerase II subunit A C-terminal domain phosphatase SSU72 [K15544; EC 3.1.3.16]
* ddx19b (133448818): ATP-dependent RNA helicase DDX19/DBP5 [K18655; EC 5.6.2.7]
* ddx19a (133456246): ATP-dependent RNA helicase DDX19/DBP5 [K18655; EC 5.6.2.7]
* gle1 (133451522): nucleoporin GLE1 [K18723]
* tardbpb (133448624): TAR DNA-binding protein 43 [K23600]
* tardbpa (133457301): TAR DNA-binding protein 43 [K23600]
